Organism: Sequoiadendron giganteum
Source: MapMan bin assignment (PLAZA 5.0)

Genes assigned to this bin (1):
- SEGI_10630

MapMan bin: RNA biosynthesis > DNA-dependent RNA polymerase (Pol) complexes > Pol I-V shared regulatory components > subunit 6
Identifier: 15.1.6.4
Parent bin: RNA biosynthesis > DNA-dependent RNA polymerase (Pol) complexes > Pol I-V shared regulatory components
